Glycerolipid metabolism - Mycolicibacterium chubuense
KEGG pathway mcb00561
Organism: Mycolicibacterium chubuense (Prokaryotes > Bacteria > Actinomycetota > Mycolicibacterium)
Derived from the reference map by orthology, which does not show that the pathway is active here.
Class: Metabolism > Lipid metabolism

Acylglycerol degradation (module M00098, complete in this genome)
Step 1: Triacylglycerol => 1,2-Diacyl-sn-glycerol. Triacylglycerol + H2O <=> 1,2-Diacyl-sn-glycerol + Fatty acid (R02250, EC 3.1.1.3). Catalysed by triacylglycerol lipase: Mycch_1357.
Step 2: 1,2-Diacyl-sn-glycerol => 1-Acylglycerol. 1,2-Diacyl-sn-glycerol + H2O <=> 1-Acylglycerol + Fatty acid (R02687, EC 3.1.1.3). Catalysed by triacylglycerol lipase: Mycch_1357.
Step 3: 1-Acylglycerol => Glycerol. 1-Acylglycerol + H2O <=> Glycerol + Fatty acid (R01351, EC 3.1.1.23). Catalysed by acylglycerol lipase: Mycch_0141.

Further reactions
* sn-Glycerol 3-phosphate => 1-Acyl-sn-glycerol 3-phosphate. sn-Glycerol 3-phosphate + Acyl-CoA <=> 1-Acyl-sn-glycerol 3-phosphate + CoA (R00851, EC 2.3.1.15). Catalysed by glycerol-3-phosphate O-acyltransferase: Mycch_3505.
* 1-Acyl-sn-glycerol 3-phosphate => Phosphatidate. Phosphatidate + CoA <=> 1-Acyl-sn-glycerol 3-phosphate + Acyl-CoA (R02241, EC 2.3.1.51). Catalysed by 1-acyl-sn-glycerol-3-phosphate acyltransferase: Mycch_3184.
* 1,2-Diacyl-sn-glycerol => Triacylglycerol. Triacylglycerol + CoA <=> 1,2-Diacyl-sn-glycerol + Acyl-CoA (R02251, EC 2.3.1.20). Catalysed by wax synthase / diacylglycerol O-acyltransferase: Mycch_0204, Mycch_0776, Mycch_1035, Mycch_1376, Mycch_1480, Mycch_1997, Mycch_3239, Mycch_3507, Mycch_3663, Mycch_4125, Mycch_5111, Mycch_5260; diacylglycerol O-acyltransferase / trehalose O-mycolyltransferase / mycolyltransferase Ag85: Mycch_0846, Mycch_1107, Mycch_1548, Mycch_2821, Mycch_2921, Mycch_4993, Mycch_5726.
* sn-Glycerol 3-phosphate => Glycerol. sn-Glycerol 3-phosphate + H2O <=> Glycerol + Orthophosphate (R00841, EC 3.1.3.21). Catalysed by glycerol-1-phosphatase: Mycch_2632.
* Glycerol => sn-Glycerol 3-phosphate. ATP + Glycerol <=> ADP + sn-Glycerol 3-phosphate (R00847, EC 2.7.1.30). Catalysed by glycerol kinase: Mycch_3417, Mycch_4820.
* 1,2-Diacyl-sn-glycerol => Phosphatidate. ATP + 1,2-Diacyl-sn-glycerol <=> ADP + Phosphatidate (R02240, EC 2.7.1.107). Catalysed by diacylglycerol kinase (ATP): Mycch_3284.
* D-Glyceraldehyde <=> D-Glycerate. D-Glyceraldehyde + NAD+ + H2O <=> D-Glycerate + NADH + H+ (R01752, EC 1.2.1.3). Catalysed by aldehyde dehydrogenase (NAD+): Mycch_0094, Mycch_0213, Mycch_1580, Mycch_1750, Mycch_1942, Mycch_1976, Mycch_2488, Mycch_3588, Mycch_4334, Mycch_4518.
* D-Glycerate => 2-Phospho-D-glycerate. D-Glycerate + ATP <=> 2-Phospho-D-glycerate + ADP (R08572, EC 2.7.1.165). Catalysed by glycerate 2-kinase: Mycch_3208.
* Glycerol <=> D-Glyceraldehyde. Glycerol + NADP+ <=> D-Glyceraldehyde + NADPH + H+ (R01041, EC 1.1.1.2). Catalysed by alcohol dehydrogenase (NADP+): Mycch_1798.

Modules complete in this genome
* Acylglycerol degradation (M00098)
